MapMan bin: Cellular respiration > oxidative phosphorylation > NADH dehydrogenase complex > non-core components > alpha subcomplex > NDUFA13 component
Species: Arabidopsis thaliana
Database: MapMan bin assignment (Mercator4 X4, Ensembl Plants 39)
Identifier: 2.4.1.4.1.7
Parent bin: Cellular respiration > oxidative phosphorylation > NADH dehydrogenase complex > non-core components > alpha subcomplex

Genes assigned to this bin (2):
- MEE4 (GRIM-19 protein)
- AT2G33220 (GRIM-19 protein)
